L-arginine biosynthesis in Galbibacter orientalis DSM 19592

Class: Amino-acid biosynthesis. Proteins placed by automatic annotation (unreviewed entries).

Sub-pathway: N(2)-acetyl-L-ornithine from L-glutamate
Step 2 of 4: acetylglutamate kinase (EC 2.7.2.8). Genes: argB (JoomaDRAFT_3702, I3CAJ4)
  N-acetyl-L-glutamate + ATP = N-acetyl-L-glutamyl 5-phosphate + ADP [RHEA:14629]
Step 3 of 4: N-acetyl-gamma-glutamyl-phosphate reductase (EC 1.2.1.38). Genes: argC (JoomaDRAFT_3695, I3CAI7)
  N-acetyl-L-glutamate 5-semialdehyde + phosphate + NADP(+) = N-acetyl-L-glutamyl 5-phosphate + NADPH + H(+) [RHEA:21588]

Sub-pathway: carbamoyl phosphate from bicarbonate
Step 1 of 1: carbamoyl-phosphate synthase (glutamine-hydrolyzing) (EC 6.3.5.5). Genes: carA (JoomaDRAFT_2837, I3C855)
  hydrogencarbonate + L-glutamine + 2 ATP + H2O = carbamoyl phosphate + L-glutamate + 2 ADP + phosphate + 2 H(+) [RHEA:18633]
  L-glutamine + H2O = L-glutamate + NH4(+) [RHEA:15889]

Sub-pathway: L-arginine from L-ornithine and carbamoyl phosphate
Step 3 of 3: argininosuccinate lyase (EC 4.3.2.1). Genes: argH (JoomaDRAFT_3705, I3CAJ7)
  2-(N(omega)-L-arginino)succinate = fumarate + L-arginine [RHEA:24020]

Not placed at a step:
Member: N-succinylornithine carbamoyltransferase (EC 2.1.3.11). Genes: argF' (JoomaDRAFT_3701, I3CAJ3)
  N(2)-succinyl-L-ornithine + carbamoyl phosphate = N(2)-succinyl-L-citrulline + phosphate + H(+) [RHEA:25884]
Other members. Genes: JoomaDRAFT_3694 (I3CAI6)
